# LBD

Organism: Theobroma cacao
Source: PlantGSEA

Transcription related

Genes (35):
- Thecc1EG012190
- Thecc1EG042262
- Thecc1EG034722
- Thecc1EG035123
- Thecc1EG008462
- Thecc1EG041094
- Thecc1EG019459
- Thecc1EG045438
- Thecc1EG009888
- Thecc1EG000766
- Thecc1EG005496
- Thecc1EG029315
- Thecc1EG042730
- Thecc1EG005120
- Thecc1EG037293
- Thecc1EG007211
- Thecc1EG042212
- Thecc1EG037650
- Thecc1EG043081
- Thecc1EG030184
- Thecc1EG004106
- Thecc1EG024217
- Thecc1EG025849
- Thecc1EG042466
- Thecc1EG005497
- Thecc1EG000560
- Thecc1EG042447
- Thecc1EG029774
- Thecc1EG032557
- Thecc1EG029050
- Thecc1EG029052
- Thecc1EG004103
- Thecc1EG012338
- Thecc1EG016952
- Thecc1EG003548
